A KEGG organism pathway
Organism: Candidatus Legionella polyplacis (Prokaryotes > Bacteria > other Gammaproteobacteria > Legionella)
Derived from the reference map by orthology, which does not show that the pathway is active here.

Genes:
  CCU22_00670: hypothetical protein [K03111]
  CCU22_00545: DNA polymerase III subunit alpha [K02337; EC 2.7.7.7]
  dnaN (CCU22_01650): DNA polymerase III subunit beta [K02338; EC 2.7.7.7]
  dnaX (CCU22_01665): DNA polymerase III, subunit gamma and tau [K02343; EC 2.7.7.7]
  CCU22_00605: hypothetical protein [K02340; EC 2.7.7.7]
  CCU22_00270: hypothetical protein [K02341; EC 2.7.7.7]
  CCU22_00390: DNA polymerase III subunit epsilon [K02342; EC 2.7.7.7]
  CCU22_00550: DNA ligase (NAD(+)) LigA [K01972; EC 6.5.1.2]

Name of this pathway: Mismatch repair - Candidatus Legionella polyplacis
KEGG pathway les03430
Class: Genetic Information Processing > Replication and repair
